3-deoxy-D-manno-octulosonate biosynthesis in Comamonas antarctica

Class: Carbohydrate biosynthesis. Proteins placed by automatic annotation (unreviewed entries).

Sub-pathway: 3-deoxy-D-manno-octulosonate from D-ribulose 5-phosphate
Step 2 of 3: 3-deoxy-8-phosphooctulonate synthase (EC 2.5.1.55). Genes: kdsA (HUK68_14020, A0A6N1X825)
  D-arabinose 5-phosphate + phosphoenolpyruvate + H2O = 3-deoxy-alpha-D-manno-2-octulosonate-8-phosphate + phosphate [RHEA:14053]
